LPS lipid A biosynthesis in Corynebacterium kalinowskii

Class: Bacterial outer membrane biogenesis. Proteins placed by automatic annotation (unreviewed entries).

Member: UDP-N-acetylglucosamine diphosphorylase (EC 2.7.7.23); glucosamine-1-phosphate N-acetyltransferase (EC 2.3.1.157). Genes: glmU (CKALI_08115, A0A6B8VE77)
  N-acetyl-alpha-D-glucosamine 1-phosphate + UTP + H(+) = UDP-N-acetyl-alpha-D-glucosamine + diphosphate [RHEA:13509]
  alpha-D-glucosamine 1-phosphate + acetyl-CoA = N-acetyl-alpha-D-glucosamine 1-phosphate + CoA + H(+) [RHEA:13725]
